DUMP biosynthesis in Granulicella sibirica

Class: Pyrimidine metabolism. Proteins placed by automatic annotation (unreviewed entries).

Sub-pathway: dUMP from dCTP (dUTP route)
Step 1 of 2: dCTP deaminase (EC 3.5.4.13). Genes: dcd (GRAN_0298, A0A4Q0T4L9)
  dCTP + H2O + H(+) = dUTP + NH4(+) [RHEA:22680]
